L-alanine degradation via transaminase pathway in Cyanidiococcus yangmingshanensis

Class: Amino-acid degradation. Proteins placed by automatic annotation (unreviewed entries).

Other members. Genes: GPT2 (F1559_001052, A0A7J7IIM0)
